Prupe.8G267100 targets
Prunus persica, PlantRegMap

Method: promoter motif matches that lie in conserved elements or pass the FunTFBS conservation filter

Targets with a functional binding site (FunTFBS) (68):
Prupe.2G246100, Prupe.I005500, Prupe.5G177000, Prupe.4G137700, Prupe.4G067600, Prupe.5G192300, Prupe.4G139400, Prupe.7G165600, Prupe.3G143400, Prupe.1G144100, Prupe.4G262300, Prupe.7G257600, Prupe.6G214100, Prupe.5G101100, Prupe.3G024800, Prupe.1G211500, Prupe.7G146200, Prupe.6G013100, Prupe.6G056300, Prupe.6G278700, Prupe.6G244200, Prupe.5G061800, Prupe.3G266200, Prupe.3G043600, Prupe.1G005400,
Prupe.1G103600, Prupe.8G126300, Prupe.5G128900, Prupe.4G004800, Prupe.3G243000, Prupe.3G100300, Prupe.8G103300, Prupe.8G193100, Prupe.1G213400, Prupe.8G010400, Prupe.1G319300, Prupe.3G103700, Prupe.3G293800, Prupe.8G125100, Prupe.7G150700, Prupe.5G160100, Prupe.2G283900, Prupe.4G085800, Prupe.6G242300, Prupe.5G231700, Prupe.8G010500, Prupe.8G234500, Prupe.6G007300, Prupe.6G259200, Prupe.5G120800,
Prupe.4G256000, Prupe.5G211500, Prupe.1G445100, Prupe.3G296900, Prupe.8G172500, Prupe.6G280100, Prupe.4G170900, Prupe.2G044200, Prupe.5G193400, Prupe.8G202100, Prupe.4G036800, Prupe.7G061400, Prupe.6G042300, Prupe.1G572800, Prupe.8G080900, Prupe.3G243100, Prupe.1G427900, Prupe.6G257600

Targets with a motif in a conserved element (150):
Prupe.1G011200, Prupe.1G013700, Prupe.1G087900, Prupe.1G117200, Prupe.1G122300, Prupe.1G126900, Prupe.1G189800, Prupe.1G239800, Prupe.1G267900, Prupe.1G272300, Prupe.1G305500, Prupe.1G306300, Prupe.1G358900, Prupe.1G406300, Prupe.1G421800, Prupe.1G458800, Prupe.1G472700, Prupe.1G479200, Prupe.1G512200, Prupe.1G515500, Prupe.1G528500, Prupe.1G542600, Prupe.2G010300, Prupe.2G042800, Prupe.2G170700,
Prupe.2G182800, Prupe.2G183000, Prupe.2G185500, Prupe.2G198500, Prupe.2G200400, Prupe.2G226900, Prupe.2G240300, Prupe.2G256900, Prupe.2G257500, Prupe.2G258900, Prupe.2G277800, Prupe.2G297100, Prupe.2G314400, Prupe.3G012700, Prupe.3G038900, Prupe.3G042400, Prupe.3G074100, Prupe.3G096100, Prupe.3G098400, Prupe.3G113500, Prupe.3G114900, Prupe.3G134600, Prupe.3G161100, Prupe.3G164400, Prupe.3G199600,
Prupe.3G216200, Prupe.3G217300, Prupe.3G226700, Prupe.3G226900, Prupe.3G239600, Prupe.3G240100, Prupe.3G243500, Prupe.3G247200, Prupe.3G261300, Prupe.3G264700, Prupe.3G271700, Prupe.3G299500, Prupe.4G001400, Prupe.4G020800, Prupe.4G036700, Prupe.4G037800, Prupe.4G054300, Prupe.4G061400, Prupe.4G061500, Prupe.4G063200, Prupe.4G068900, Prupe.4G074000, Prupe.4G100200, Prupe.4G102300, Prupe.4G102400,
Prupe.4G108500, Prupe.4G116700, Prupe.4G131700, Prupe.4G136500, Prupe.4G172100, Prupe.4G174700, Prupe.4G185400, Prupe.4G186800, Prupe.4G208900, Prupe.4G219100, Prupe.4G270800, Prupe.5G010800, Prupe.5G057900, Prupe.5G090300, Prupe.5G090400, Prupe.5G090600, Prupe.5G090700, Prupe.5G100000, Prupe.5G118100, Prupe.5G139100, Prupe.5G143100, Prupe.5G143700, Prupe.5G144100, Prupe.5G144200, Prupe.5G152000,
Prupe.5G160500, Prupe.5G178500, Prupe.5G203000, Prupe.5G219200, Prupe.5G233800, Prupe.6G013900, Prupe.6G024600, Prupe.6G026300, Prupe.6G052500, Prupe.6G052600, Prupe.6G071400, Prupe.6G071600, Prupe.6G071900, Prupe.6G088700, Prupe.6G097000, Prupe.6G101800, Prupe.6G113500, Prupe.6G122800, Prupe.6G160600, Prupe.6G177800, Prupe.6G177900, Prupe.6G178000, Prupe.6G189100, Prupe.6G201800, Prupe.6G213200,
Prupe.6G244600, Prupe.6G253900, Prupe.6G260800, Prupe.6G306700, Prupe.6G314600, Prupe.6G327100, Prupe.6G329500, Prupe.6G355800, Prupe.7G044100, Prupe.7G064400, Prupe.7G104500, Prupe.7G145400, Prupe.7G160400, Prupe.7G248600, Prupe.7G264000, Prupe.8G001200, Prupe.8G022200, Prupe.8G075200, Prupe.8G087800, Prupe.8G157400, Prupe.8G158300, Prupe.8G166000, Prupe.8G216500, Prupe.8G248300, Prupe.8G266200
